Organism: Trinickia terrae. Proteins placed by automatic annotation (unreviewed entries).

Other members. Genes: efp (FAZ69_22820, A0A4U1HTS2)

Pathway: polypeptide chain elongation (protein biosynthesis) in Trinickia terrae.
